Organism: Rattus norvegicus (translated from human by orthology)
Evidence: text mining, prediction, high-throughput screens or automatic expansion of pathway diagrams; not curated as such by hand

Text-mined or predicted regulation:
- E2f4 regulates transcription of [this gene product] [HTRIdb, PAZAR, DoRothEA confidence D; PMID 17531812]
- Transcription factors without a cited paper, each regulates transcription of [this gene product]: Egr1, Foxa1, Gata3, Hnf4a, Tfap2c [PAZAR, DoRothEA confidence D]

Target: A6KND4
Identifier: A6KND4